Multi-process regulation > RAM (Regulation of Ace2 and Morphogenesis) signalling > NDR-activator component (MOB1/2)
Miscanthus sinensis, MapMan bin assignment (PLAZA 5.0)

Identifier: 27.12.2
Parent bin: Multi-process regulation > RAM (Regulation of Ace2 and Morphogenesis) signalling

Genes assigned to this bin (11):
- Misin01G232600
- Misin01G324100
- Misin01G324200
- Misin02G166300
- Misin02G228400
- Misin02G312000
- Misin02G312100
- Misin07G101900
- Misin07G160500
- Misin08G106800
- Misin13G034300
